MapMan bin: Protein homeostasis > autophagy > phagophore expansion > ATG8-binding cargo receptor activities > cargo receptor protein (PUX7/8/9/13)
Species: Zea mays
Database: MapMan bin assignment (PLAZA 5.0)
Identifier: 19.3.3.1.4
Parent bin: Protein homeostasis > autophagy > phagophore expansion > ATG8-binding cargo receptor activities

Genes assigned to this bin (4):
LOC100273938, LOC103645784, LOC100384688, LOC100383567
